# Nucleotide excision repair - Dellaglioa kimchii
KEGG pathway dki03420
Organism: Dellaglioa kimchii (Prokaryotes > Bacteria > Bacilli > Dellaglioa)
Derived from the reference map by orthology, which does not show that the pathway is active here.
Only part of this genome's gene assignments is listed here.
Class: Genetic Information Processing > Replication and repair

[Genes]
  ligA (ACE83Q_07415): DNA ligase (NAD+) [K01972; EC 6.5.1.2]
  polA (ACE83Q_03265): DNA polymerase I [K02335; EC 2.7.7.7]
  helD (ACE83Q_05020): ATP-dependent DNA helicase UvrD/PcrA/SRS2 [K03657; EC 5.6.2.4]
  pcrA (ACE83Q_07410): ATP-dependent DNA helicase UvrD/PcrA/SRS2 [K03657; EC 5.6.2.4]
  uvrA (ACE83Q_00480): excinuclease ABC subunit UvrA [K03701]
  uvrB (ACE83Q_00475): excinuclease ABC subunit B [K03702]
  mfd (ACE83Q_04740): transcription-repair coupling factor (superfamily II helicase) [K03723; EC 5.6.2.4]
